# Fatty acid degradation - Amedibacterium intestinale JCM 30884
KEGG pathway aarg00071
Organism: Amedibacterium intestinale JCM 30884 (Prokaryotes > Bacteria > other Bacillota > Amedibacterium)
Genes are placed on KEGG's reference pathway by orthology. The organism may not use every step.
Class: Metabolism > Lipid metabolism

Reactions:
* Hexanoyl-CoA => trans-Hex-2-enoyl-CoA. Hexanoyl-CoA + FAD <=> trans-Hex-2-enoyl-CoA + FADH2 (R04751, EC 1.3.8.1). Catalysed by butyryl-CoA dehydrogenase: bcd2 (Aargi30884_03080).
* 3-Oxohexanoyl-CoA <=> Butanoyl-CoA + Acetyl-CoA. Acetyl-CoA + Butanoyl-CoA <=> CoA + 3-Oxohexanoyl-CoA (R01177, EC 2.3.1.9). Catalysed by acetyl-CoA C-acetyltransferase: Aargi30884_03070.
* Butanoyl-CoA => Crotonoyl-CoA. Butanoyl-CoA + FAD <=> FADH2 + Crotonoyl-CoA (R01175, EC 1.3.8.1). Catalysed by butyryl-CoA dehydrogenase: bcd2.
* Acetoacetyl-CoA <=> Acetyl-CoA. 2 Acetyl-CoA <=> CoA + Acetoacetyl-CoA (R00238, EC 2.3.1.9). Catalysed by acetyl-CoA C-acetyltransferase: Aargi30884_03070.
* Aldehyde <=> Fatty acid. Aldehyde + NAD+ + H2O <=> Fatty acid + NADH + H+ (R00631, EC 1.2.1.3). Catalysed by aldehyde dehydrogenase (NAD+): Aargi30884_10040.
